Organism: Tritonibacter horizontis. Proteins placed by automatic annotation (unreviewed entries).

Sub-pathway: XMP from IMP
Step 1 of 1: IMP dehydrogenase (EC 1.1.1.205). Genes: guaB (TRIHO_25570, A0A132BWK5)
  IMP + NAD(+) + H2O = XMP + NADH + H(+) [RHEA:11708]

Pathway: XMP biosynthesis via de novo pathway (purine metabolism) in Tritonibacter horizontis.
